Nicotinate and nicotinamide metabolism - Evansella cellulosilytica
KEGG pathway bco00760
Organism: Evansella cellulosilytica (Prokaryotes > Bacteria > Bacilli > Evansella)
Projected from a reference pathway through KEGG orthologs, so not all of it need apply to this organism.
Class: Metabolism > Metabolism of cofactors and vitamins

NAD biosynthesis, aspartate => quinolinate => NAD (module M00115, complete in this genome)
1) L-Aspartate => Iminoaspartate. L-Aspartate + Oxygen <=> Iminoaspartate + Hydrogen peroxide (R00481, EC 1.4.3.16). Catalysed by L-aspartate oxidase: Bcell_1436.
2) Iminoaspartate => Quinolinate. Quinolinate + 2 H2O + Orthophosphate <=> Iminoaspartate + Glycerone phosphate (R04292, EC 2.5.1.72). Catalysed by quinolinate synthase: Bcell_1438.
3) Quinolinate => Nicotinate D-ribonucleotide. Nicotinate D-ribonucleotide + Diphosphate + CO2 <=> Quinolinate + 5-Phospho-alpha-D-ribose 1-diphosphate (R03348, EC 2.4.2.19). Catalysed by nicotinate-nucleotide pyrophosphorylase (carboxylating): Bcell_1437.
4) Nicotinate D-ribonucleotide <=> Deamino-NAD+. ATP + Nicotinate D-ribonucleotide <=> Diphosphate + Deamino-NAD+ (R03005, EC 2.7.7.18). Catalysed by nicotinate-nucleotide adenylyltransferase: Bcell_1570.
5) Deamino-NAD+ => NAD+. ATP + Deamino-NAD+ + Ammonia <=> AMP + Diphosphate + NAD+ (R00189, EC 6.3.1.5). Catalysed by NAD+ synthase: Bcell_2157.

Further reactions
* Nicotinate D-ribonucleotide <=> Nicotinate. Nicotinate D-ribonucleotide + Diphosphate + ADP + Orthophosphate <=> Nicotinate + 5-Phospho-alpha-D-ribose 1-diphosphate + ATP + H2O + H+ (R01724, EC 6.3.4.21). Catalysed by nicotinate phosphoribosyltransferase: Bcell_3282.
* Nicotinate D-ribonucleotide => Nicotinate D-ribonucleoside. Nicotinate D-ribonucleotide + H2O <=> Nicotinate D-ribonucleoside + Orthophosphate (R03346, EC 3.1.3.5). Catalysed by 5'-nucleotidase: Bcell_3429.
* Nicotinate D-ribonucleoside <=> Nicotinate. Nicotinate D-ribonucleoside + Orthophosphate <=> Nicotinate + alpha-D-Ribose 1-phosphate + H+ (R02295, EC 2.4.2.1). Catalysed by purine-nucleoside phosphorylase: Bcell_1790, Bcell_1789; purine-nucleoside phosphorylase: Bcell_1552.
* Nicotinamide D-ribonucleotide <=> NAD+. ATP + Nicotinamide D-ribonucleotide <=> Diphosphate + NAD+ (R00137, EC 2.7.7.18). Catalysed by nicotinate-nucleotide adenylyltransferase: Bcell_1570.
* NAD+ => NADP+. ATP + NAD+ <=> ADP + NADP+ (R00104, EC 2.7.1.23). Catalysed by NAD+ kinase: Bcell_2892, Bcell_3251.
* Nicotinamide D-ribonucleotide => Nicotinamide-beta-riboside. Nicotinamide D-ribonucleotide + H2O <=> Nicotinamide-beta-riboside + Orthophosphate (R02323, EC 3.1.3.5). Catalysed by 5'-nucleotidase: Bcell_3429.
* Nicotinamide-beta-riboside <=> Nicotinamide. Nicotinamide-beta-riboside + Orthophosphate <=> Nicotinamide + alpha-D-Ribose 1-phosphate (R02294, EC 2.4.2.1). Catalysed by purine-nucleoside phosphorylase: Bcell_1790, Bcell_1789; purine-nucleoside phosphorylase: Bcell_1552.

Modules complete in this genome
* NAD biosynthesis, aspartate => quinolinate => NAD (M00115)
